Organism: Physcomitrium patens
Source: MapMan bin assignment (PLAZA 5.0)

Subgroup 1 (2):
- LOC112285022 (protein NBR1 homolog)
- LOC112288487 (protein NBR1 homolog)

Subgroup 2 (1):
- LOC112291763 (plant UBX domain-containing protein 7)

MapMan bin: Protein homeostasis > autophagy > phagophore expansion > ATG8-binding cargo receptor activities
Identifier: 19.3.3.1
Parent bin: Protein homeostasis > autophagy > phagophore expansion
Child terms with annotated genes: Protein homeostasis > autophagy > phagophore expansion > ATG8-binding cargo receptor activities > cargo receptor protein (NBR1) (2); Protein homeostasis > autophagy > phagophore expansion > ATG8-binding cargo receptor activities > cargo receptor protein (PUX7/8/9/13) (1)
